Organism: Phyllostachys edulis
Source: MapMan bin assignment (PLAZA 5.0)

Genes assigned to this bin (12):
PH02Gene04105, PH02Gene11077, PH02Gene11118, PH02Gene15635, PH02Gene18070, PH02Gene18874, PH02Gene21674, PH02Gene32842, PH02Gene37312, PH02Gene43563, PH02Gene48051, PH02Gene50612

MapMan bin: Protein biosynthesis > translation elongation > eEF5 poly-P/G elongation factor activity > poly-P/G elongation factor (eEF5/eIF5A)
Identifier: 17.5.3.1
Parent bin: Protein biosynthesis > translation elongation > eEF5 poly-P/G elongation factor activity
